Pathway: Oxidative phosphorylation - Maricaulis maris
KEGG pathway mmr00190
Organism: Maricaulis maris (Prokaryotes > Bacteria > Alphaproteobacteria > Maricaulis)
Genes are placed on KEGG's reference pathway by orthology. The organism may not use every step.
Only part of this genome's gene assignments is listed here.
Class: Metabolism > Energy metabolism

[Reactions]
* Ubiquinone + NADH + H+ => Ubiquinol + NAD+. Ubiquinone + NADH + H+ + 4 H+ <=> Ubiquinol + NAD+ + 4 H+ (R11945, EC 7.1.1.2). Catalysed by NADH-quinone oxidoreductase subunit D: Mmar10_1358; NADH-quinone oxidoreductase subunit E: Mmar10_1359; NADH-quinone oxidoreductase subunit N: Mmar10_1368.

[Other genes on the map]
* Mmar10_0185: ubiquinol-cytochrome c reductase, iron-sulfur subunit [K00411; EC 7.1.1.8]
* Mmar10_0736: ubiquinol-cytochrome c reductase, iron-sulfur subunit [K00411; EC 7.1.1.8]
* Mmar10_0738: cytochrome c1 [K00413]
* Mmar10_0303: Inorganic diphosphatase [K01507; EC 3.6.1.1]
* Mmar10_2203: H+-transporting two-sector ATPase, B/B' subunit [K02109]
* Mmar10_2202: ATP synthase F0 subcomplex C subunit [K02110]
* Mmar10_2805: ATP synthase F1 subcomplex delta subunit [K02113]
* Mmar10_1519: cytochrome oxidase assembly [K02259; EC 1.17.99.9]
* Mmar10_0431: cytochrome c, class I [K08738]
* Mmar10_1835: cytochrome c, class I [K08738]
* Mmar10_1667: protein of unknown function DUF344 [K22468; EC 2.7.4.34]

[Modules complete in this genome]
* NADH:quinone oxidoreductase, prokaryotes (M00144)
* Cytochrome bc1 complex respiratory unit (M00151)
* F-type ATPase, prokaryotes and chloroplasts (M00157)
